MapMan bin: protein > synthesis > ribosomal protein > prokaryotic > chloroplast > 50S subunit > L6
Species: Physcomitrium patens
Database: MapMan bin assignment (MapMan 3, cosmoss V1.6)
Identifier: 29.2.1.1.1.2.6
Parent bin: protein > synthesis > ribosomal protein > prokaryotic > chloroplast > 50S subunit

Genes assigned to this bin (4):
Pp1s138_83V6.1, Pp1s431_3V6.1, Pp1s431_3V6.2, Pp1s431_3V6.3
